Organism: Lysinibacillus sphaericus. Proteins placed by automatic annotation (unreviewed entries).

Sub-pathway: (4-hydroxyphenyl)pyruvate from prephenate (NAD(+) route)
Step 1 of 1: prephenate dehydrogenase (EC 1.3.1.12). Genes: LS41612_15520 (A0A2S0K2K8), tyrA_3 (LYSIN_01952, A0A2S5D264)
  prephenate + NAD(+) = 3-(4-hydroxyphenyl)pyruvate + CO2 + NADH [RHEA:13869]

Pathway: L-tyrosine biosynthesis (amino-acid biosynthesis) in Lysinibacillus sphaericus.
